One subsystem of EMBL GEMs Thermomonas hydrothermalis DSM 14834, a genome-scale metabolic model of Thermomonas hydrothermalis DSM 14834: 59 reactions and 27 genes.
The model file names no subsystems; reactions are grouped by the subsystem or pathway that their identifiers have in BiGG, VMH, KEGG or MetaCyc, so a group may be only a fragment of its pathway.

1. Acyl-CoA dehydrogenase (butanoyl-CoA), EC 1.3.99.3
   Butanoyl-CoA + FAD <-> Crotonoyl-CoA + FADH2  (cytosol)
   Genes: WP_072754772.1 or WP_072754880.1 or WP_072754964.1 or WP_072755102.1

2. 3-hydroxyacyl-CoA dehydratase (3-hydroxybutanoyl-CoA), EC 4.2.1.55
   (S)-3-Hydroxybutanoyl-CoA <-> Crotonoyl-CoA + H2O  (cytosol)
   Genes: WP_072754921.1 or WP_072755178.1 or WP_072755913.1

3. Acyl-CoA dehydrogenase (hexanoyl-CoA), EC 1.3.99.3
   FAD + Hexanoyl-CoA (n-C6:0CoA) <-> FADH2 + Trans-Hex-2-enoyl-CoA  (cytosol)
   Genes: WP_072754772.1 or WP_072754880.1 or WP_072754964.1 or WP_072755102.1

4. 3-hydroxyacyl-CoA dehydratase (3-hydroxyhexanoyl-CoA), EC 4.2.1.74
   (S)-3-Hydroxyhexanoyl-CoA <-> H2O + Trans-Hex-2-enoyl-CoA  (cytosol)
   Genes: WP_072754921.1 or WP_072755178.1 or WP_072755913.1

5. Acyl-CoA dehydrogenase (octanoyl-CoA), EC 1.3.99.3
   FAD + Octanoyl-CoA (n-C8:0CoA) <-> FADH2 + Trans-Oct-2-enoyl-CoA  (cytosol)
   Genes: WP_072754772.1 or WP_072754880.1 or WP_072754964.1 or WP_072755102.1

6. 3-hydroxyacyl-CoA dehydratase (3-hydroxyoctanoyl-CoA), EC 4.2.1.74
   (S)-3-Hydroxyoctanoyl-CoA <-> H2O + Trans-Oct-2-enoyl-CoA  (cytosol)
   Genes: WP_072754921.1 or WP_072755178.1 or WP_072755913.1

7. Acyl-CoA dehydrogenase (dodecanoyl-CoA), EC 1.3.99.3
   Dodecanoyl-CoA (n-C12:0CoA) + FAD -> Trans-Dodec-2-enoyl-CoA + FADH2  (cytosol)
   Genes: WP_072754772.1 or WP_072754880.1 or WP_072754964.1 or WP_072755102.1

8. 3-hydroxyacyl-CoA dehydratase (3-hydroxydodecanoyl-CoA), EC 4.2.1.74
   (S)-3-Hydroxydodecanoyl-CoA <-> Trans-Dodec-2-enoyl-CoA + H2O  (cytosol)
   Genes: WP_072754921.1 or WP_072755178.1 or WP_072755913.1

9. Acyl-CoA dehydrogenase (tetradecanoyl-CoA), EC 1.3.99.3
   FAD + Tetradecanoyl-CoA (n-C14:0CoA) <-> FADH2 + Trans-Tetradec-2-enoyl-CoA  (cytosol)
   Genes: WP_072754772.1 or WP_072754880.1 or WP_072754964.1 or WP_072755102.1

10. 3-cis-2-trans-enoyl-CoA isomerase, EC 5.3.3.8
   Tetradecenoyl-CoA (n-C14:1CoA) <-> Trans-Tetradec-2-enoyl-CoA  (cytosol)
   Genes: WP_072754921.1 or WP_072756212.1

11. 3-hydroxyacyl-CoA dehydratase (3-hydroxytetradecanoyl-CoA), EC 4.2.1.74
   (S)-3-Hydroxytetradecanoyl-CoA <-> H2O + Trans-Tetradec-2-enoyl-CoA  (cytosol)
   Genes: WP_072754921.1 or WP_072755178.1 or WP_072755913.1

12. Acyl-CoA dehydrogenase (octadecanoyl-CoA)
   FAD + Stearoyl-CoA (n-C18:0CoA) <-> FADH2 + Trans-Octadec-2-enoyl-CoA  (cytosol)
   Genes: WP_072754772.1 or WP_072754880.1 or WP_072754964.1 or WP_072755102.1

13. 3-cis-2-trans-enoyl-CoA isomerase, EC 5.3.3.8
   Octadecenoyl-CoA (n-C18:1CoA) <-> Trans-Octadec-2-enoyl-CoA  (cytosol)
   Genes: WP_072754921.1 or WP_072756212.1

14. 3-hydroxyacyl-CoA dehydratase (3-hydroxyoctadecanoyl-CoA), EC 4.2.1.134
   (S)-3-Hydroxyoctadecanoyl-CoA <-> H2O + Trans-Octadec-2-enoyl-CoA  (cytosol)
   Genes: WP_072754921.1 or WP_072755178.1

15. 3-cis-2-trans-enoyl-CoA isomerase, EC 5.3.3.8
   Hexadecenoyl-CoA (n-C16:1CoA) <-> Trans-Hexadec-2-enoyl-CoA  (cytosol)
   Genes: WP_072754921.1 or WP_072756212.1

16. Acyl-CoA dehydrogenase (hexadecanoyl-CoA), EC 1.3.99.3
   FAD + Palmitoyl-CoA (n-C16:0CoA) <-> FADH2 + Trans-Hexadec-2-enoyl-CoA  (cytosol)
   Genes: WP_072754772.1 or WP_072754880.1 or WP_072754964.1 or WP_072755102.1

17. 3-hydroxyacyl-CoA dehydratase (3-hydroxyhexadecanoyl-CoA), EC 4.2.1.74
   (S)-3-Hydroxyhexadecanoyl-CoA <-> H2O + Trans-Hexadec-2-enoyl-CoA  (cytosol)
   Genes: WP_072754921.1 or WP_072755178.1 or WP_072755913.1

18. Acetyl-CoA C-acetyltransferase, EC 2.3.1.9
   2 Acetyl-CoA <-> Acetoacetyl-CoA + CoA  (cytosol)
   Genes: WP_072755147.1 or WP_072755756.1 or WP_072755891.1

19. 3-hydroxyacyl-CoA dehydrogenase (acetoacetyl-CoA), EC 1.1.1.35
   Acetoacetyl-CoA + H+ + NADH <-> (S)-3-Hydroxybutanoyl-CoA + NAD+  (cytosol)
   Genes: WP_072755178.1 or WP_072755913.1

20. 3-hydroxyacyl-CoA dehydrogenase (acetoacetyl-CoA), EC 1.1.1.35
   (S)-3-Hydroxybutanoyl-CoA + NAD+ -> Acetoacetyl-CoA + H+ + NADH  (cytosol)
   Genes: WP_072755178.1 or WP_072755785.1 or WP_072756212.1

21. 3-ketoacyl-CoA thiolase, EC 2.3.1.9
   Acetoacetyl-CoA + CoA -> 2 Acetyl-CoA  (cytosol)
   Genes: WP_072755147.1 or WP_072755756.1

22. Acetyl-CoA C-acyltransferase (butanoyl-CoA) (r), EC 2.3.1.9
   Acetyl-CoA + Butanoyl-CoA <-> 3-Oxohexanoyl-CoA + CoA  (cytosol)
   Genes: WP_072755147.1 or WP_072755756.1 or WP_072755891.1

23. 3-hydroxyacyl-CoA dehydrogenase (3-oxohexanoyl-CoA), EC 1.1.1.35
   3-Oxohexanoyl-CoA + H+ + NADH <-> (S)-3-Hydroxyhexanoyl-CoA + NAD+  (cytosol)
   Genes: WP_072755178.1 or WP_072755913.1

24. 3-hydroxyacyl-CoA dehydrogenase (3-oxohexanoyl-CoA), EC 1.1.1.35
   (S)-3-Hydroxyhexanoyl-CoA + NAD+ -> 3-Oxohexanoyl-CoA + H+ + NADH  (cytosol)
   Genes: WP_072755178.1 or WP_072755785.1 or WP_072756212.1

25. Acetyl-CoA C-acyltransferase (hexanoyl-CoA) (r), EC 2.3.1.9
   Acetyl-CoA + Hexanoyl-CoA (n-C6:0CoA) <-> 3-Oxooctanoyl-CoA + CoA  (cytosol)
   Genes: WP_072755147.1 or WP_072755756.1 or WP_072755891.1

26. 3-hydroxyacyl-CoA dehydrogenase (3-oxooctanoyl-CoA), EC 1.1.1.35
   3-Oxooctanoyl-CoA + H+ + NADH <-> (S)-3-Hydroxyoctanoyl-CoA + NAD+  (cytosol)
   Genes: WP_072755178.1 or WP_072755913.1

27. 3-hydroxyacyl-CoA dehydrogenase (3-oxooctanoyl-CoA), EC 1.1.1.35
   (S)-3-Hydroxyoctanoyl-CoA + NAD+ -> 3-Oxooctanoyl-CoA + H+ + NADH  (cytosol)
   Genes: WP_072755178.1 or WP_072755785.1 or WP_072756212.1

28. Acetyl-CoA C-acyltransferase (octanoyl-CoA) (r), EC 2.3.1.9
   Acetyl-CoA + Octanoyl-CoA (n-C8:0CoA) <-> 3-Oxodecanoyl-CoA + CoA  (cytosol)
   Genes: WP_072755147.1 or WP_072755756.1 or WP_072755891.1

29. 3-hydroxyacyl-CoA dehydrogenase (3-oxodecanoyl-CoA), EC 1.1.1.35
   3-Oxodecanoyl-CoA + H+ + NADH <-> (S)-3-Hydroxydecanoyl-CoA + NAD+  (cytosol)
   Genes: WP_072755178.1 or WP_072755913.1

30. 3-hydroxyacyl-CoA dehydratase (3-hydroxydecanoyl-CoA), EC 4.2.1.74
   (S)-3-Hydroxydecanoyl-CoA <-> Trans-Dec-2-enoyl-CoA + H2O  (cytosol)
   Genes: WP_072754921.1 or WP_072755178.1 or WP_072755913.1

31. Acyl-CoA dehydrogenase (decanoyl-CoA), EC 1.3.99.3
   Decanoyl-CoA (n-C10:0CoA) + FAD <-> Trans-Dec-2-enoyl-CoA + FADH2  (cytosol)
   Genes: WP_072754772.1 or WP_072754880.1 or WP_072754964.1 or WP_072755102.1

32. 3-hydroxyacyl-CoA dehydrogenase (3-oxodecanoyl-CoA), EC 1.1.1.35
   (S)-3-Hydroxydecanoyl-CoA + NAD+ -> 3-Oxodecanoyl-CoA + H+ + NADH  (cytosol)
   Genes: WP_072755178.1 or WP_072755785.1 or WP_072756212.1

33. Acetyl-CoA C-acyltransferase (dodecanoyl-CoA) (r), EC 2.3.1.9
   Acetyl-CoA + Dodecanoyl-CoA (n-C12:0CoA) <-> 3-Oxotetradecanoyl-CoA + CoA  (cytosol)
   Genes: WP_072755147.1 or WP_072755756.1 or WP_072755891.1

34. 3-hydroxyacyl-CoA dehydrogenase (3-oxotetradecanoyl-CoA), EC 1.1.1.35
   3-Oxotetradecanoyl-CoA + H+ + NADH <-> (S)-3-Hydroxytetradecanoyl-CoA + NAD+  (cytosol)
   Genes: WP_072755178.1 or WP_072755913.1

35. 3-hydroxyacyl-CoA dehydrogenase (3-oxotetradecanoyl-CoA), EC 1.1.1.35
   (S)-3-Hydroxytetradecanoyl-CoA + NAD+ -> 3-Oxotetradecanoyl-CoA + H+ + NADH  (cytosol)
   Genes: WP_072755178.1 or WP_072755785.1 or WP_072756212.1

36. Acetyl-CoA C-acyltransferase (tetradecanoyl-CoA) (r), EC 2.3.1.9
   Acetyl-CoA + Tetradecanoyl-CoA (n-C14:0CoA) <-> 3-Oxohexadecanoyl-CoA + CoA  (cytosol)
   Genes: WP_072755147.1 or WP_072755756.1 or WP_072755891.1

37. 3-hydroxyacyl-CoA dehydrogenase (3-oxohexadecanoyl-CoA), EC 1.1.1.35
   3-Oxohexadecanoyl-CoA + H+ + NADH <-> (S)-3-Hydroxyhexadecanoyl-CoA + NAD+  (cytosol)
   Genes: WP_072755178.1 or WP_072755913.1

38. 3-hydroxyacyl-CoA dehydrogenase (3-oxohexadecanoyl-CoA), EC 1.1.1.35
   (S)-3-Hydroxyhexadecanoyl-CoA + NAD+ -> 3-Oxohexadecanoyl-CoA + H+ + NADH  (cytosol)
   Genes: WP_072755178.1 or WP_072755785.1 or WP_072756212.1

39. Acetyl-CoA acyltransferase (hexadecanoyl-CoA), (r)
   3-Oxooctadecanoyl-CoA + CoA <-> Acetyl-CoA + Palmitoyl-CoA (n-C16:0CoA)  (cytosol)
   Genes: WP_072755147.1 or WP_072755756.1

40. Acetyl-CoA carboxylase, EC 6.4.1.2
   Acetyl-CoA + ATP + Bicarbonate -> ADP + H+ + Malonyl-CoA + Phosphate  (cytosol)
   Genes: WP_072755314.1 and WP_072755400.1 and WP_072755599.1 and WP_072755600.1

41. Malonyl-CoA-ACP transacylase, EC 2.3.1.86
   Acyl carrier protein + Malonyl-CoA <-> CoA + Malonyl-[acyl-carrier protein]  (cytosol)
   Genes: WP_072756069.1 or (WP_072756063.1 and WP_072756069.1)

42. Fatty acid biosynthesis (n-C12:0)
   Acetoacetyl-ACP + 14 H+ + 4 Malonyl-[acyl-carrier protein] + 10 NADPH -> 4 Acyl carrier protein + 4 CO2 + Dodecanoyl-ACP (n-C12:0ACP) + 5 H2O + 10 NADP+  (cytosol)
   Genes: (WP_072755404.1 and WP_072755771.1 and WP_072756064.1 and WP_072756101.1) or (WP_072755404.1 and WP_072756064.1 and WP_072756068.1 and WP_072756101.1) or (WP_072755771.1 and WP_072755772.1 and WP_072756064.1 and WP_072756101.1) or (WP_072755772.1 and WP_072756064.1 and WP_072756068.1 and WP_072756101.1)

43. Acetyl-CoA ACP transacylase, EC 2.3.1.86
   Acyl carrier protein + Acetyl-CoA <-> Acetyl-ACP + CoA  (cytosol)
   Genes: WP_072755771.1 or WP_072756065.1 or WP_072756068.1 or WP_072756174.1 or (WP_072756063.1 and WP_072756065.1)

44. Beta-ketoacyl-ACP synthase, EC 2.3.1.86
   Acetyl-ACP + H+ + Malonyl-[acyl-carrier protein] -> Acyl carrier protein + Acetoacetyl-ACP + CO2  (cytosol)
   Genes: WP_072755771.1 or WP_072756068.1 or WP_072756174.1

45. Fatty acid biosynthesis (n-C14:0)
   Acetoacetyl-ACP + 17 H+ + 5 Malonyl-[acyl-carrier protein] + 12 NADPH -> 5 Acyl carrier protein + 5 CO2 + 6 H2O + Myristoyl-ACP (n-C14:0ACP) + 12 NADP+  (cytosol)
   Genes: (WP_072755404.1 and WP_072755771.1 and WP_072756064.1 and WP_072756101.1) or (WP_072755404.1 and WP_072756064.1 and WP_072756068.1 and WP_072756101.1) or (WP_072755771.1 and WP_072755772.1 and WP_072756064.1 and WP_072756101.1) or (WP_072755772.1 and WP_072756064.1 and WP_072756068.1 and WP_072756101.1)

46. Fatty acid biosynthesis (n-C14:1)
   Acetoacetyl-ACP + 16 H+ + 5 Malonyl-[acyl-carrier protein] + 11 NADPH -> 5 Acyl carrier protein + 5 CO2 + 6 H2O + 11 NADP+ + Cis-tetradec-7-enoyl-[acyl-carrier protein] (n-C14:1)  (cytosol)
   Genes: WP_072755404.1 and WP_072755771.1 and WP_072755772.1 and WP_072756064.1 and WP_072756101.1

47. Fatty acid biosynthesis (n-C16:0)
   Acetoacetyl-ACP + 20 H+ + 6 Malonyl-[acyl-carrier protein] + 14 NADPH -> 6 Acyl carrier protein + 6 CO2 + 7 H2O + 14 NADP+ + Palmitoyl-ACP (n-C16:0ACP)  (cytosol)
   Genes: (WP_072755404.1 and WP_072755771.1 and WP_072756064.1 and WP_072756101.1) or (WP_072755404.1 and WP_072756064.1 and WP_072756068.1 and WP_072756101.1) or (WP_072755771.1 and WP_072755772.1 and WP_072756064.1 and WP_072756101.1) or (WP_072755772.1 and WP_072756064.1 and WP_072756068.1 and WP_072756101.1)

48. Fatty acid biosynthesis (n-C16:1)
   Acetoacetyl-ACP + 19 H+ + 6 Malonyl-[acyl-carrier protein] + 13 NADPH -> 6 Acyl carrier protein + 6 CO2 + 7 H2O + Cis-hexadec-9-enoyl-[acyl-carrier protein] (n-C16:1) + 13 NADP+  (cytosol)
   Genes: WP_072755404.1 and WP_072755771.1 and WP_072755772.1 and WP_072756064.1 and WP_072756101.1

49. Fatty acid biosynthesis (n-C18:1)
   Acetoacetyl-ACP + 22 H+ + 7 Malonyl-[acyl-carrier protein] + 15 NADPH -> 7 Acyl carrier protein + 7 CO2 + 8 H2O + 15 NADP+ + Cis-octadec-11-enoyl-[acyl-carrier protein] (n-C18:1)  (cytosol)
   Genes: WP_072755404.1 and WP_072755771.1 and WP_072755772.1 and WP_072756064.1 and WP_072756068.1 and WP_072756101.1

50. 3-hydroxy-myristoyl-ACP synthesis
   Dodecanoyl-ACP (n-C12:0ACP) + 2 H+ + Malonyl-[acyl-carrier protein] + NADPH -> (R)-3-Hydroxytetradecanoyl-[acyl-carrier protein] + Acyl carrier protein + CO2 + NADP+  (cytosol)
   Genes: (WP_072755771.1 and WP_072756064.1) or (WP_072756064.1 and WP_072756068.1)

51. Beta-ketoacyl-ACP synthase (2), EC 2.3.1.180
   Acetyl-CoA + H+ + Malonyl-[acyl-carrier protein] -> Acetoacetyl-ACP + CO2 + CoA  (cytosol)
   Genes: WP_072756065.1 or WP_072756068.1 or WP_072756174.1

52. Malonyl-ACP decarboxylase, EC 4.1.1.87
   H+ + Malonyl-[acyl-carrier protein] -> Acetyl-ACP + CO2  (cytosol)
   Genes: WP_072755771.1 or WP_072756068.1 or WP_072756174.1

53. Acetyl-CoA C-acyltransferase (decanoyl-CoA) (r), EC 2.3.1.9
   3-Oxododecanoyl-CoA + CoA -> Acetyl-CoA + Decanoyl-CoA (n-C10:0CoA)  (cytosol)
   Genes: WP_072755147.1 or WP_072755756.1 or WP_072755891.1

54. CDP-Diacylglycerol pyrophostatase (Ecoli)
   H2O + 0.02 CDPdiacylglycerol (E coli) -> CMP + 2 H+ + 0.02 Phosphatidate (E.coli)  (cytosol)

55. CDP-Diacylglycerol synthetase (Ecoli)
   CTP + H+ + 0.02 Phosphatidate (E.coli) <-> Diphosphate + 0.02 CDPdiacylglycerol (E coli)  (cytosol)
   Genes: WP_072755408.1

56. 3-hydroxyacyl-CoA dehydrogenase (3-oxododecanoyl-CoA), EC 1.1.1.35
   3-Oxododecanoyl-CoA + H+ + NADH <-> (S)-3-Hydroxydodecanoyl-CoA + NAD+  (cytosol)
   Genes: WP_072755178.1 or WP_072755913.1

57. 3-hydroxyacyl-CoA dehydrogenase (3-oxododecanoyl-CoA), EC 1.1.1.35
   (S)-3-Hydroxydodecanoyl-CoA + NAD+ -> 3-Oxododecanoyl-CoA + H+ + NADH  (cytosol)
   Genes: WP_072755178.1 or WP_072755785.1 or WP_072756212.1

58. 3-hydroxyacyl-CoA dehydrogenase (3-oxooctadecanoyl-CoA), peroxisomal, EC 1.1.1.35
   3-Oxooctadecanoyl-CoA + H+ + NADH <-> (S)-3-Hydroxyoctadecanoyl-CoA + NAD+  (cytosol)
   Genes: WP_072755178.1

59. 3-hydroxyacyl-CoA dehydrogenase (3-oxooctadecanoyl-CoA), EC 1.1.1.35
   (S)-3-Hydroxyoctadecanoyl-CoA + NAD+ -> 3-Oxooctadecanoyl-CoA + H+ + NADH  (cytosol)
   Genes: WP_072755178.1 or WP_072756212.1

Genes: WP_072755147.1, WP_072755756.1, WP_072755891.1, WP_072755314.1, WP_072755400.1, WP_072755599.1, WP_072755600.1, WP_072754772.1, WP_072754880.1, WP_072754964.1, WP_072755102.1, WP_072755771.1, WP_072756065.1, WP_072756068.1, WP_072756174.1, WP_072756063.1, WP_072755404.1, WP_072756064.1, WP_072756101.1, WP_072755772.1, WP_072754921.1, WP_072756212.1, WP_072755408.1, WP_072755178.1, WP_072755913.1, WP_072755785.1, WP_072756069.1

Subsystem: Membrane Lipid Metabolism